# Cell cycle organisation > mitosis and meiosis > meiotic recombination > meiotic double strand break processing > MRE11-RAD50-NBS1 (MRN) complex

Organism: Micromonas commoda
Source: MapMan bin assignment (PLAZA 5.0)

Cell cycle organisation > mitosis and meiosis > meiotic recombination > meiotic double strand break processing > MRE11-RAD50-NBS1 (MRN) complex > component MRE11 (1):
MCO13G379

Cell cycle organisation > mitosis and meiosis > meiotic recombination > meiotic double strand break processing > MRE11-RAD50-NBS1 (MRN) complex > component RAD50 (1):
MCO01G132

Cell cycle organisation > mitosis and meiosis > meiotic recombination > meiotic double strand break processing > MRE11-RAD50-NBS1 (MRN) complex > component NBS1 (1):
MCO11G052

Identifier: 13.3.5.3.1
Parent bin: Cell cycle organisation > mitosis and meiosis > meiotic recombination > meiotic double strand break processing
Child terms with annotated genes: Cell cycle organisation > mitosis and meiosis > meiotic recombination > meiotic double strand break processing > MRE11-RAD50-NBS1 (MRN) complex > component MRE11 (1); Cell cycle organisation > mitosis and meiosis > meiotic recombination > meiotic double strand break processing > MRE11-RAD50-NBS1 (MRN) complex > component RAD50 (1); Cell cycle organisation > mitosis and meiosis > meiotic recombination > meiotic double strand break processing > MRE11-RAD50-NBS1 (MRN) complex > component NBS1 (1)
